CDP-diacylglycerol biosynthesis in Lentilactobacillus hilgardii DSM 20176 = ATCC 8290

Class: Phospholipid metabolism. Proteins placed by automatic annotation (unreviewed entries).

Sub-pathway: CDP-diacylglycerol from sn-glycerol 3-phosphate
Step 3 of 3: phosphatidate cytidylyltransferase (EC 2.7.7.41). Genes: cdsA (HMPREF0519_2100, C0XLI9)
  a 1,2-diacyl-sn-glycero-3-phosphate + CTP + H(+) = a CDP-1,2-diacyl-sn-glycerol + diphosphate [RHEA:16229]
